Organism: Desulfitobacterium dichloroeliminans LMG P-21439. Proteins placed by automatic annotation (unreviewed entries).

Sub-pathway: L-methionine from S-methyl-5-thio-alpha-D-ribose 1-phosphate
Step 1 of 6: S-methyl-5-thioribose-1-phosphate isomerase (EC 5.3.1.23). Genes: mtnA (Desdi_2654, L0FAN4)
  5-(methylsulfanyl)-alpha-D-ribose 1-phosphate = 5-(methylsulfanyl)-D-ribulose 1-phosphate [RHEA:19989]

Pathway: L-methionine biosynthesis via salvage pathway (amino-acid biosynthesis) in Desulfitobacterium dichloroeliminans LMG P-21439.
